Organism: Populus trichocarpa
Source: MapMan bin assignment (PLAZA 5.0)

Genes assigned to this bin (15):
LOC127905064, LOC18099412, LOC18106453, LOC7455750, LOC7457400, LOC7462783, LOC7463600, LOC7475187, LOC7476852, LOC7479519, LOC7484028, LOC7486772, LOC7493536, LOC7494532, LOC7496400

MapMan bin: Protein homeostasis > ubiquitin-proteasome system > ubiquitin-fold protein conjugation > ubiquitin conjugation (ubiquitylation) > ubiquitin-ligase E3 activities > RING-domain E3 ligase activities > E3 ubiquitin ligase (SINA)
Identifier: 19.2.2.1.4.3.5
Parent bin: Protein homeostasis > ubiquitin-proteasome system > ubiquitin-fold protein conjugation > ubiquitin conjugation (ubiquitylation) > ubiquitin-ligase E3 activities > RING-domain E3 ligase activities
